Pathway: Nitrogen metabolism - Sphingobacterium multivorum
KEGG pathway smui00910
Organism: Sphingobacterium multivorum (Prokaryotes > Bacteria > Bacteroidota > Sphingobacterium)
Projected from a reference pathway through KEGG orthologs, so not all of it need apply to this organism.
Class: Metabolism > Energy metabolism

The biological process of the nitrogen cycle is a complex interplay among different microorganisms catalyzing different reactions, where nitrogen is found in various oxidation states ranging from +5 in nitrate to -3 in ammonia. The core nitrogen cycle involves four reduction pathways and two oxidation pathways. Nitrogen fixation is the process of reducing atmospheric molecular nitrogen to ammonia, a biologically useful reduced form incorporated into amino acids and other vital compounds. The ability of fixing atmospheric nitrogen by the nitrogenase enzyme complex is present in restricted prokaryotes (diazotrophs). The other reduction pathways are assimilatory nitrate reduction and dissimilatory nitrate reduction both for conversion to ammonia, and denitrification. Denitrification is a respiration in which nitrate or nitrite is reduced as a terminal electron acceptor under low oxygen or anoxic conditions, producing gaseous nitrogen compounds (N2, NO and N2O) to the atmosphere. The two oxidation pathways are nitrification and anaerobic ammonium oxidation (anammox). Nitrification is the oxidation of ammonia (NH3) with oxygen into nitrite followed by the oxidation of nitrite into nitrate. The first step is performed by ammonia-oxidizing microorganisms (e.g., Nitrosomonas and Nitrosococcus) and the second step by nitrite-oxidizing microorganisms (e.g., Nitrobacter). Anammox is a biochemical process of oxidizing ammonium (NH4+) into dinitrogen gas (N2) using nitrite as an electron acceptor. It occurs in the anammoxosome, a membrane bound compartment inside the cytoplasm, of anammox bacteria (e.g., Planctomycetes).

Reactions:
Nitrous oxide => Nitrogen. Nitrogen + 2 Ferricytochrome c + H2O <=> Nitrous oxide + 2 Ferrocytochrome c + 2 H+ (R02804, EC 1.7.2.4). Catalysed by nitrous-oxide reductase: nosZ (I6J00_23285).
Nitrite => Ammonia. Ammonia + 3 NAD+ + 2 H2O <=> Nitrite + 3 NADH + 3 H+ (R00787, EC 1.7.1.15). Catalysed by nitrite reductase (NADH) large subunit: nirB (I6J00_23705); nitrite reductase (NADH) small subunit: nirD (I6J00_23710).
Ammonia => L-Glutamine. ATP + L-Glutamate + Ammonia <=> ADP + Orthophosphate + L-Glutamine (R00253, EC 6.3.1.2). Catalysed by glutamine synthetase: I6J00_03675, I6J00_06750.
L-Glutamate <=> Ammonia. L-Glutamate + NADP+ + H2O <=> 2-Oxoglutarate + Ammonia + NADPH + H+ (R00248, EC 1.4.1.13, 1.4.1.4). Catalysed by glutamate dehydrogenase (NADP+): gdhA (I6J00_03475); glutamate synthase (NADPH) large chain: gltB (I6J00_20780); glutamate synthase (NADPH) small chain: I6J00_20775.
L-Glutamine => L-Glutamate. 2 L-Glutamate + NADP+ <=> L-Glutamine + 2-Oxoglutarate + NADPH + H+ (R00114, EC 1.4.1.13). Catalysed by glutamate synthase (NADPH) large chain: gltB; glutamate synthase (NADPH) small chain: I6J00_20775.
CO2 => HCO3-. HCO3- + H+ <=> CO2 + H2O (R10092, EC 4.2.1.1). Catalysed by carbonic anhydrase: I6J00_14700, I6J00_17665.
2-Nitropropane => Nitrite. Ethylnitronate + Oxygen + Reduced FMN <=> Acetaldehyde + Nitrite + FMN + H2O (R00025, EC 1.13.12.16). Catalysed by nitronate monooxygenase: I6J00_04250.
